Organism: Sediminispirochaeta smaragdinae DSM 11293. Proteins placed by automatic annotation (unreviewed entries).

Sub-pathway: sn-glycerol 3-phosphate from glycerol
Step 1 of 1: glycerol kinase (EC 2.7.1.30). Genes: glpK (Spirs_1645, E1R607), glpK (Spirs_3541, E1R7C4)
  glycerol + ATP = sn-glycerol 3-phosphate + ADP + H(+) [RHEA:21644]

Pathway: glycerol degradation via glycerol kinase pathway (polyol metabolism) in Sediminispirochaeta smaragdinae DSM 11293.
